Carbohydrate-active enzymes of one genome, by CAZy family (locus or protein name [GenBank protein]).
Glycoside Hydrolases (GH) in 133 proteins; GlycosylTransferases (GT) in 74 proteins; Polysaccharide Lyases (PL) in 15 proteins; Carbohydrate Esterases (CE) in 23 proteins; Auxiliary Activitys (AA) in 5 proteins; Carbohydrate-Binding Modules (CBM) in 83 proteins

GH1 (3): APASM_0035 [AXX27400.1]; APASM_1696 [AXX29061.1]; APASM_1796 [AXX29161.1]
GH2 (2): APASM_2490 [AXX29855.1]; APASM_6141 [AXX33506.1]
GH2+CBM42+CBM42 (1): APASM_1880 [AXX29245.1]
GH3 (9): APASM_4928 [AXX32293.1]; APASM_5022 [AXX32387.1]; APASM_0251 [AXX27616.1]; APASM_1988 [AXX29353.1]; APASM_1832 [AXX29197.1]; APASM_4008 [AXX31373.1]; APASM_4627 [AXX31992.1]; APASM_2201 [AXX29566.1]; APASM_3002 [AXX30367.1]
GH4 (1): APASM_1420 [AXX28785.1]
GH5 (4): APASM_4622 [AXX31987.1]; APASM_4117 [AXX31482.1]; APASM_4208 (fragment) [AXX31573.1]; APASM_6117 [AXX33482.1]
GH5+CBM2 (3): APASM_1836 [AXX29201.1]; APASM_4136 [AXX31501.1]; APASM_3249 [AXX30614.1]
GH5+CBM46 (1): APASM_3336 [AXX30701.1]
GH6+CBM2 (2): APASM_3248 [AXX30613.1]; APASM_2199 [AXX29564.1]
GH10+CBM2 (4): APASM_2611 [AXX29976.1]; APASM_3247 [AXX30612.1]; APASM_5121 [AXX32486.1]; APASM_4793 [AXX32158.1]
GH11 (1): APASM_4227 [AXX31592.1]
GH12 (2): APASM_3969 [AXX31334.1]; APASM_3060 [AXX30425.1]
GH13 (6): APASM_1080 [AXX28445.1]; APASM_3658 [AXX31023.1]; APASM_6031 [AXX33396.1]; APASM_5163 [AXX32528.1]; APASM_3034 [AXX30399.1]; APASM_6032 [AXX33397.1]
GH13+CBM20 (1): APASM_1076 [AXX28441.1]
GH13+CBM41+CBM41+CBM48+GH13 (1): APASM_1135 [AXX28500.1]
GH15 (1): APASM_0347 [AXX27712.1]
GH16 (2): APASM_6848 [AXX34213.1]; APASM_5123 [AXX32488.1]
GH16+CBM13 (1): APASM_5374 [AXX32739.1]
GH16+CBM6 (1): APASM_1041 [AXX28406.1]
GH18 (1): APASM_3896 [AXX31261.1]
GH20 (2): APASM_1054 [AXX28419.1]; APASM_0422 [AXX27787.1]
GH23 (1): APASM_2370 [AXX29735.1]
GH25 (4): APASM_6812 [AXX34177.1]; APASM_4715 [AXX32080.1]; APASM_6813 [AXX34178.1]; APASM_3549 [AXX30914.1]
GH27+CBM13 (3): APASM_3740 [AXX31105.1]; APASM_3139 [AXX30504.1]; APASM_1678 [AXX29043.1]
GH27+CBM51 (1): APASM_1007 [AXX28372.1]
GH30+CBM13 (1): APASM_2586 [AXX29951.1]
GH31 (1): APASM_3011 [AXX30376.1]
GH35 (1): APASM_2604 [AXX29969.1]
GH36 (1): APASM_6143 [AXX33508.1]
GH39 (1): APASM_1984 [AXX29349.1]
GH42 (3): APASM_1982 [AXX29347.1]; APASM_2206 [AXX29571.1]; APASM_0575 [AXX27940.1]
GH43 (5): APASM_1864 [AXX29229.1]; APASM_3700 [AXX31065.1]; APASM_2861 [AXX30226.1]; APASM_3471 (fragment) [AXX30836.1]; APASM_2728 [AXX30093.1]
GH43+CBM42 (2): APASM_1866 [AXX29231.1]; APASM_1975 [AXX29340.1]
GH43+CBM6 (1): APASM_3246 [AXX30611.1]
GH43+CBM91 (2): APASM_3568 [AXX30933.1]; APASM_3310 [AXX30675.1]
GH51 (3): APASM_1865 [AXX29230.1]; APASM_2603 [AXX29968.1]; APASM_1937 [AXX29302.1]
GH51+CBM2 (1): APASM_2081 [AXX29446.1]
GH55 (1): APASM_1690 [AXX29055.1]
GH57 (1): APASM_6015 [AXX33380.1]
GH63 (1): APASM_4483 [AXX31848.1]
GH64+CBM13 (2): APASM_1663 [AXX29028.1]; APASM_4018 [AXX31383.1]
GH65 (1): APASM_1816 [AXX29181.1]
GH67 (1): APASM_1980 [AXX29345.1]
GH76 (1): APASM_6866 [AXX34231.1]
GH77 (1): APASM_5166 [AXX32531.1]
GH78 (1): APASM_2080 [AXX29445.1]
GH92 (3): APASM_3708 (fragment) [AXX31073.1]; APASM_1881 [AXX29246.1]; APASM_3793 [AXX31158.1]
GH95 (1): APASM_2207 [AXX29572.1]
GH114 (2): APASM_2460 [AXX29825.1]; APASM_4803 [AXX32168.1]
GH121 (1): APASM_2862 [AXX30227.1]
GH125 (1): APASM_4628 [AXX31993.1]
GH127 (1): APASM_2855 [AXX30220.1]
GH142 (1): APASM_4869 [AXX32234.1]
GH146 (2): APASM_2860 [AXX30225.1]; APASM_4773 [AXX32138.1]
GH146+CBMnc (1): APASM_3140 [AXX30505.1]
GH154 (1): APASM_2947 [AXX30312.1]
GH171 (1): APASM_0248 [AXX27613.1]
GH184 (1): APASM_0850 [AXX28215.1]
GHnc (7): APASM_0603 [AXX27968.1]; APASM_0442 [AXX27807.1]; APASM_0541 [AXX27906.1]; APASM_6920 [AXX34285.1]; APASM_0634 [AXX27999.1]; APASM_0630 [AXX27995.1]; APASM_4994 [AXX32359.1]
GHnc+CBM50 (1): APASM_5327 [AXX32692.1]
GT1 (9): glycosyltransferase [AQZ37115.1]; APASM_4901 [AXX32266.1]; APASM_2518 [AXX29883.1]; APASM_5033 [AXX32398.1]; APASM_4357 [AXX31722.1]; APASM_3884 [AXX31249.1]; APASM_5034 [AXX32399.1]; APASM_4904 [AXX32269.1]; APASM_2920 (fragment) [AXX30285.1]
GT2 (23): APASM_2597 [AXX29962.1]; APASM_0136 [AXX27501.1]; APASM_1630 [AXX28995.1]; APASM_6302 [AXX33667.1]; APASM_0961 [AXX28326.1]; APASM_1754 (fragment) [AXX29119.1]; APASM_3552 [AXX30917.1]; APASM_3408 [AXX30773.1]; APASM_0056 [AXX27421.1]; APASM_4657 [AXX32022.1]; APASM_4074 [AXX31439.1]; APASM_5007 [AXX32372.1]; APASM_6290 (fragment) [AXX33655.1]; APASM_0130 [AXX27495.1]; APASM_0905 [AXX28270.1]; APASM_6299 [AXX33664.1]; APASM_1731 [AXX29096.1]; APASM_1930 [AXX29295.1]; APASM_0275 [AXX27640.1]; APASM_4896 [AXX32261.1]; APASM_0057 [AXX27422.1]; APASM_5014 [AXX32379.1]; APASM_0126 [AXX27491.1]
GT2+GT4 (1): APASM_1760 [AXX29125.1]
GT2+GTnc (1): APASM_6304 [AXX33669.1]
GT4 (18): APASM_3829 [AXX31194.1]; APASM_5017 (fragment) [AXX32382.1]; APASM_4656 [AXX32021.1]; APASM_2127 [AXX29492.1]; APASM_1341 [AXX28706.1]; APASM_0752 [AXX28117.1]; APASM_4406 [AXX31771.1]; APASM_6701 [AXX34066.1]; APASM_6300 [AXX33665.1]; APASM_1898 [AXX29263.1]; APASM_2829 [AXX30194.1]; APASM_2843 [AXX30208.1]; APASM_1628 [AXX28993.1]; APASM_6301 [AXX33666.1]; APASM_6016 [AXX33381.1]; APASM_6305 [AXX33670.1]; APASM_0129 [AXX27494.1]; APASM_5015 [AXX32380.1]
GT20 (2): APASM_0348 [AXX27713.1]; APASM_2002 [AXX29367.1]
GT26 (1): APASM_1759 [AXX29124.1]
GT28 (1): APASM_5719 [AXX33084.1]
GT35 (1): APASM_6029 [AXX33394.1]
GT39 (1): APASM_0597 [AXX27962.1]
GT51 (3): APASM_0211 [AXX27576.1]; APASM_5171 [AXX32536.1]; APASM_6969 [AXX34334.1]
GT81 (1): APASM_5075 [AXX32440.1]
GT87 (4): APASM_3257 [AXX30622.1]; APASM_0699 [AXX28064.1]; APASM_4073 [AXX31438.1]; APASM_5559 [AXX32924.1]
GT119 (2): APASM_5721 [AXX33086.1]; APASM_0024 [AXX27389.1]
GTnc (1): APASM_1752 [AXX29117.1]
GTnc+GT4 (1): APASM_0059 [AXX27424.1]
PL1 (2): APASM_1856 [AXX29221.1]; APASM_3940 [AXX31305.1]
PL1+CBM2 (1): APASM_4743 [AXX32108.1]
PL1+CE8 (1): APASM_1851 [AXX29216.1]
PL3 (2): APASM_2591 [AXX29956.1]; APASM_2599 [AXX29964.1]
PL8 (1): APASM_0472 (fragment) [AXX27837.1]
PL9 (1): APASM_3090 [AXX30455.1]
PL26 (1): APASM_2887 [AXX30252.1]
PL42 (1): APASM_5003 [AXX32368.1]
CE1+CBM2 (1): APASM_3941 [AXX31306.1]
CE3 (1): APASM_3194 [AXX30559.1]
CE3+CBM13 (2): APASM_3141 [AXX30506.1]; APASM_3536 [AXX30901.1]
CE3+CBM2 (2): APASM_4518 [AXX31883.1]; APASM_1837 [AXX29202.1]
CE4+GT2 (1): APASM_1261 [AXX28626.1]
CE7 (2): APASM_1834 [AXX29199.1]; APASM_1990 [AXX29355.1]
CE8 (2): APASM_4722 (fragment) [AXX32087.1]; APASM_4677 (fragment) [AXX32042.1]
CE9 (1): APASM_6859 [AXX34224.1]
CE12 (1): APASM_4723 [AXX32088.1]
CE14 (2): APASM_0725 [AXX28090.1]; APASM_0666 [AXX28031.1]
CE15+CBM2 (1): APASM_4120 [AXX31485.1]
CEnc (2): APASM_4732 [AXX32097.1]; APASM_4733 [AXX32098.1]
CEnc+CBM2 (1): APASM_3311 [AXX30676.1]
AA10 (3): APASM_4753 [AXX32118.1]; APASM_2498 [AXX29863.1]; APASM_5158 [AXX32523.1]
AA10+CBM12 (1): APASM_5388 [AXX32753.1]
AA10+CBM2 (1): APASM_1828 [AXX29193.1]
CBM2 (2): APASM_4156 [AXX31521.1]; APASM_3255 [AXX30620.1]
CBM2+CE2 (1): APASM_3496 [AXX30861.1]
CBM2+GH18 (2): APASM_6203 [AXX33568.1]; APASM_6169 [AXX33534.1]
CBM2+GH48 (1): APASM_2200 [AXX29565.1]
CBM2+GH5+CBM46 (1): APASM_2809 [AXX30174.1]
CBM2+GH6 (1): APASM_2222 [AXX29587.1]
CBM2+GH62 (1): APASM_3309 [AXX30674.1]
CBM2+PL11 (1): APASM_1876 [AXX29241.1]
CBM4+GH9+CBM2 (1): APASM_5392 [AXX32757.1]
CBM12+CBM12+GH19 (1): APASM_5390 [AXX32755.1]
CBM13 (8): APASM_3716 [AXX31081.1]; APASM_4133 [AXX31498.1]; APASM_3185 [AXX30550.1]; APASM_4134 [AXX31499.1]; APASM_2582 [AXX29947.1]; APASM_4135 [AXX31500.1]; APASM_4636 [AXX32001.1]; APASM_1858 [AXX29223.1]
CBM13+CE8 (1): APASM_4181 [AXX31546.1]
CBM13+CE8+PL1 (1): APASM_5023 [AXX32388.1]
CBM13+GH43 (1): APASM_3927 [AXX31292.1]
CBM13+GH46 (1): APASM_4323 [AXX31688.1]
CBM13+GH62 (1): APASM_5025 [AXX32390.1]
CBM13+PL1 (1): APASM_4182 [AXX31547.1]
CBM13+PL3 (1): APASM_4159 [AXX31524.1]
CBM13+PL9 (1): APASM_4889 [AXX32254.1]
CBM16+GH18 (1): APASM_1187 [AXX28552.1]
CBM32+GH92+CBMnc (1): APASM_6114 [AXX33479.1]
CBM35+GH31+CBM13+CBM13 (1): APASM_0108 [AXX27473.1]
CBM48+GH13 (4): APASM_5164 [AXX32529.1]; APASM_6034 [AXX33399.1]; APASM_6025 [AXX33390.1]; APASM_5162 [AXX32527.1]
CBM50 (1): APASM_2967 [AXX30332.1]
CBM51+GH2+CBMnc+GH2 (1): APASM_4648 [AXX32013.1]

The entry described above is Actinosynnema pretiosum subsp. pretiosum ATCC 31280.